A KEGG organism pathway
Organism: Paramicrobacterium chengjingii (Prokaryotes > Bacteria > Actinomycetota > Paramicrobacterium)
Genes are placed on KEGG's reference pathway by orthology. The organism may not use every step.

[Interactions and regulation (reference wiring, genes placed by orthology)]
- HCR76_00915 [penP] inhibits beta-Lactam antibiotics.
- beta-Lactam antibiotics inhibits HCR76_07520 [ftsI].
- beta-Lactam antibiotics indirectly activates HCR76_06115 [oppA] group (HCR76_06115 [oppA], HCR76_06120 [oppB], HCR76_06125 [oppC], HCR76_06130 [oppF], HCR76_15720 [oppF]).
- beta-Lactam antibiotics activates HCR76_08935 [blaR1].
- HCR76_08935 [blaR1] inhibits HCR76_08930 [blaI].
- HCR76_08930 [blaI] represses expression of HCR76_00915 [penP].
- HCR76_06115 [oppA] group indirectly activates nagZ/HCR76_05405 [nagZ]/HCR76_11320 [nagZ].
- nagZ/HCR76_05405 [nagZ]/HCR76_11320 [nagZ] indirectly inhibits HCR76_08930 [blaI].

[Genes]
- nagZ (HCR76_03955): beta-N-acetylhexosaminidase [K01207; EC 3.2.1.52]
- HCR76_05405: glycoside hydrolase family 3 protein [K01207; EC 3.2.1.52]
- HCR76_11320: glycoside hydrolase family 3 protein [K01207; EC 3.2.1.52]
- HCR76_06115: ABC transporter substrate-binding protein [K15580]
- HCR76_06120: ABC transporter permease [K15581]
- HCR76_06125: ABC transporter permease [K15582]
- HCR76_06130: ABC transporter ATP-binding protein [K10823]
- HCR76_15720: ABC transporter ATP-binding protein [K10823]
- HCR76_08935: M48 family metalloprotease [K02172]
- HCR76_08930: BlaI/MecI/CopY family transcriptional regulator [K02171]
- HCR76_00915: serine hydrolase [K17836; EC 3.5.2.6]
- HCR76_07520: penicillin-binding protein 2 [K03587; EC 3.4.16.4]

The pathway described above: beta-Lactam resistance - Paramicrobacterium chengjingii
KEGG pathway mchn01501
Class: Human Diseases > Drug resistance: antimicrobial

The beta-lactam antibiotics are the most widely used group of antibiotics, which exert their effect by interfering with the structural crosslinking of peptidoglycans in bacterial cell walls. Over the past decades, a rapid increase in the number of beta-lactam-resistant clinical isolates is observed. Bacterial resistance to beta-lactam antibiotics can be achieved by any of the following strategies: producing inactivating enzymes called beta-lactamases, altering the beta-lactam targets of penicillin-binding proteins (PBPs), reducing transport of beta-lactams into the periplasmic space via changes in porins, and using the mechanisms for exclusion of beta-lactams by way of efflux pumps. Resistance may result from intrinsic properties of organisms, through gene mutations, and through plasmid- and transposon-specified genes.

[Modules complete in this genome]
- beta-Lactam resistance, Bla system (M00627)
